Pyrimidine synthesis in Ruminococcus albus 8
Subsystem of AGORA2 Ruminococcus albus 8, a genome-scale metabolic model of Ruminococcus albus 8, version 2.01. It holds 21 reactions and 18 genes.

1. Carbamoyl-Phosphate Synthase (Glutamine-Hydrolysing), EC 6.3.5.5
   2 ATP + L-glutamine + H2O + Bicarbonate -> 2 ADP + Carbamoyl phosphate + L-glutamate + 2 H+ + phosphate  (cytosol)
   Genes: 246199.4.1893_4.peg or 246199.4.1894_1.peg or 246199.4.705_1.peg
   Rhea 18636; KEGG R00575; MetaNetX MNXR96485

2. aspartate carbamoyltransferase, EC 2.1.3.2
   L-aspartate + Carbamoyl phosphate -> N-Carbamoyl-L-aspartate + H+ + phosphate  (cytosol)
   Rhea 20016; KEGG R01397; MetaNetX MNXR96080

3. Dihydroorotase, EC 3.5.2.3
   (S)-dihydroorotate + H2O <-> N-Carbamoyl-L-aspartate + H+  (cytosol)
   Genes: 246199.4.757_6.peg
   Rhea 24299; KEGG R01993; MetaNetX MNXR97428

4. CTP Synthase (Glutamine), EC 6.3.4.2
   ATP + L-glutamine + H2O + UTP -> ADP + CTP + L-glutamate + 2 H+ + phosphate  (cytosol)
   Genes: 246199.4.2265_19.peg
   Rhea 26429; KEGG R00573; MetaNetX MNXR96945

5. Orotidine-5-phosphate pyrophosphate phosphoribosyltransferase, EC 2.4.2.10
   Orotate + 5-Phospho-alpha-D-ribose 1-diphosphate -> Orotidine 5-phosphate + Diphosphate  (cytosol)
   Genes: 246199.4.2268_13.peg
   MetaNetX MNXR69599

6. Orotidine-5-Phosphate Decarboxylase, EC 4.1.1.23
   H+ + Orotidine 5-phosphate -> CO2 + UMP  (cytosol)
   Genes: 246199.4.753_14.peg
   Rhea 11599; KEGG R00965; MetaNetX MNXR102190

7. Uridine Kinase (ATP:Uridine), EC 2.7.1.213, 2.7.1.48
   ATP + Uridine -> ADP + H+ + UMP  (cytosol)
   Genes: (WP_002853147.1 or CUS_RS01235 or WP_002847044.1) or CUS_RS00275
   KEGG R00964; MetaNetX MNXR105162

8. cytidine kinase (dCTP:Cytidine), EC 2.7.1.48
   Cytidine + dCTP -> CMP + dCDP + H+  (cytosol)
   Genes: CUS_RS00275
   MetaNetX MNXR73903

9. cytidine kinase (dUTP:Cytidine), EC 2.7.1.48
   Cytidine + dUTP -> CMP + dUDP + H+  (cytosol)
   Genes: CUS_RS00275
   MetaNetX MNXR73904

10. cytidine kinase (dATP:Cytidine), EC 2.7.1.48
   Cytidine + dATP -> CMP + dADP + H+  (cytosol)
   Genes: CUS_RS00275
   MetaNetX MNXR59265

11. cytidine kinase (dGTP:Cytidine), EC 2.7.1.48
   Cytidine + dGTP -> CMP + dGDP + H+  (cytosol)
   Genes: CUS_RS00275
   MetaNetX MNXR73843

12. cytidine kinase (dTTP:Cytidine), EC 2.7.1.48
   Cytidine + dTTP -> CMP + dTDP + H+  (cytosol)
   Genes: CUS_RS00275
   MetaNetX MNXR73844

13. uridine kinase (GTP:Uridine), EC 2.7.1.48
   GTP + Uridine -> GDP + H+ + UMP  (cytosol)
   Genes: (WP_002853147.1 or CUS_RS01235 or WP_002847044.1) or CUS_RS00275
   KEGG R00968; MetaNetX MNXR105163

14. uridine kinase (ITP:Uridine), EC 2.7.1.48
   ITP(3-) + Uridine -> H+ + IDP(3-) + UMP  (cytosol)
   Genes: (WP_002847044.1 or CUS_RS01235 or WP_002853147.1) or CUS_RS00275
   KEGG R00970; MetaNetX MNXR105164

15. uridine kinase (UTP:Uridine), EC 2.7.1.48
   Uridine + UTP -> H+ + UDP + UMP  (cytosol)
   Genes: CUS_RS00275
   MetaNetX MNXR73712

16. uridine kinase (dCTP:Uridine), EC 2.7.1.48
   dCTP + Uridine -> dCDP + H+ + UMP  (cytosol)
   Genes: CUS_RS00275
   MetaNetX MNXR73895

17. uridine kinase (dUTP:Uridine), EC 2.7.1.48
   dUTP + Uridine -> dUDP + H+ + UMP  (cytosol)
   Genes: CUS_RS00275
   MetaNetX MNXR73896

18. uridine kinase (dATP:Uridine), EC 2.7.1.48
   dATP + Uridine -> dADP + H+ + UMP  (cytosol)
   Genes: CUS_RS00275
   MetaNetX MNXR59266

19. uridine kinase (dGTP:Uridine), EC 2.7.1.48
   dGTP + Uridine -> dGDP + H+ + UMP  (cytosol)
   Genes: CUS_RS00275
   MetaNetX MNXR73814

20. uridine kinase (dTTP:Uridine), EC 2.7.1.48
   dTTP + Uridine -> dTDP + H+ + UMP  (cytosol)
   Genes: CUS_RS00275
   MetaNetX MNXR73845

21. yUMP synthetase, EC 4.2.1.70
   alpha-D-Ribose 5-phosphate + uracil <-> H2O + Pseudouridine 5-phosphate  (cytosol)
   Genes: (CUS_RS06410 and CUS_RS00925) or (CUS_RS15970 and unknown genes and CUS_RS06985 and (CUS_RS02485 or CUS_RS12480 or CUS_RS01245))
   MetaNetX MNXR70083

Genes: 246199.4.1893_4.peg, 246199.4.1894_1.peg, 246199.4.705_1.peg, 246199.4.2265_19.peg, 246199.4.757_6.peg, 246199.4.753_14.peg, 246199.4.2268_13.peg, WP_002853147.1, CUS_RS01235, WP_002847044.1, CUS_RS00275, CUS_RS06410, CUS_RS00925, CUS_RS15970, CUS_RS06985, CUS_RS02485, CUS_RS12480, CUS_RS01245